# Lysine biosynthesis - Brachybacterium ginsengisoli
KEGG pathway bgg00300
Organism: Brachybacterium ginsengisoli (Prokaryotes > Bacteria > Actinomycetota > Brachybacterium)
Projected from a reference pathway through KEGG orthologs, so not all of it need apply to this organism.
Class: Metabolism > Amino acid metabolism

Lysine biosynthesis, succinyl-DAP pathway, aspartate => lysine (module M00016, complete in this genome):
Step 1: L-Aspartate => 4-Phospho-L-aspartate. ATP + L-Aspartate <=> ADP + 4-Phospho-L-aspartate (R00480, EC 2.7.2.4). Catalysed by aspartate kinase: CFK41_02225.
Step 2: 4-Phospho-L-aspartate => L-Aspartate 4-semialdehyde. L-Aspartate 4-semialdehyde + Orthophosphate + NADP+ <=> 4-Phospho-L-aspartate + NADPH + H+ (R02291, EC 1.2.1.11). Catalysed by aspartate-semialdehyde dehydrogenase: CFK41_02230.
Step 3: L-Aspartate 4-semialdehyde => (2S,4S)-4-Hydroxy-2,3,4,5-tetrahydrodipicolinate. L-Aspartate 4-semialdehyde + Pyruvate <=> (2S,4S)-4-Hydroxy-2,3,4,5-tetrahydrodipicolinate + H2O (R10147, EC 4.3.3.7). Catalysed by 4-hydroxy-tetrahydrodipicolinate synthase: dapA (CFK41_11670), CFK41_14080, CFK41_14550, CFK41_14670, CFK41_12785.
Step 4: (2S,4S)-4-Hydroxy-2,3,4,5-tetrahydrodipicolinate => 2,3,4,5-Tetrahydrodipicolinate. 2,3,4,5-Tetrahydrodipicolinate + NAD+ + H2O <=> (2S,4S)-4-Hydroxy-2,3,4,5-tetrahydrodipicolinate + NADH + H+ (R04198, EC 1.17.1.8). Catalysed by 4-hydroxy-tetrahydrodipicolinate reductase: CFK41_11700. Alternatively: 2,3,4,5-Tetrahydrodipicolinate + NADP+ + H2O <=> (2S,4S)-4-Hydroxy-2,3,4,5-tetrahydrodipicolinate + NADPH + H+ (R04199, EC 1.17.1.8). Catalysed by 4-hydroxy-tetrahydrodipicolinate reductase: CFK41_11700.
Step 5: 2,3,4,5-Tetrahydrodipicolinate => N-Succinyl-2-L-amino-6-oxoheptanedioate. Succinyl-CoA + 2,3,4,5-Tetrahydrodipicolinate + H2O <=> CoA + N-Succinyl-2-L-amino-6-oxoheptanedioate (R04365, EC 2.3.1.117). Catalysed by 2,3,4,5-tetrahydropyridine-2,6-dicarboxylate N-succinyltransferase: dapD (CFK41_11330).
Step 6: N-Succinyl-2-L-amino-6-oxoheptanedioate <=> N-Succinyl-LL-2,6-diaminoheptanedioate. N-Succinyl-LL-2,6-diaminoheptanedioate + 2-Oxoglutarate <=> N-Succinyl-2-L-amino-6-oxoheptanedioate + L-Glutamate (R04475, EC 2.6.1.17). Catalysed by acetylornithine/N-succinyldiaminopimelate aminotransferase: argD (CFK41_05800); N-succinyldiaminopimelate aminotransferase: CFK41_01030.
Step 7: N-Succinyl-LL-2,6-diaminoheptanedioate => LL-2,6-Diaminoheptanedioate. N-Succinyl-LL-2,6-diaminoheptanedioate + H2O <=> Succinate + LL-2,6-Diaminoheptanedioate (R02734, EC 3.5.1.18). Catalysed by succinyl-diaminopimelate desuccinylase: CFK41_14700, CFK41_11310.
Step 8: LL-2,6-Diaminoheptanedioate <=> meso-2,6-Diaminoheptanedioate (R02735, EC 5.1.1.7). Catalysed by diaminopimelate epimerase: CFK41_11610.
Step 9: meso-2,6-Diaminoheptanedioate => L-Lysine. meso-2,6-Diaminoheptanedioate <=> L-Lysine + CO2 (R00451, EC 4.1.1.20). Catalysed by diaminopimelate decarboxylase: lysA (CFK41_06950).

Further reactions:
* 2-Oxoadipate <=> L-2-Aminoadipate. L-2-Aminoadipate + 2-Oxoglutarate <=> 2-Oxoadipate + L-Glutamate (R01939, EC 2.6.1.39). Catalysed by 2-aminoadipate transaminase: CFK41_12190, CFK41_13030.
* meso-2,6-Diaminoheptanedioate => UDP-N-acetylmuramoyl-L-alanyl-gamma-D-glutamyl-meso-2,6-diaminopimelate. ATP + UDP-N-acetylmuramoyl-L-alanyl-D-glutamate + meso-2,6-Diaminoheptanedioate <=> ADP + Orthophosphate + UDP-N-acetylmuramoyl-L-alanyl-gamma-D-glutamyl-meso-2,6-diaminopimelate (R02788, EC 6.3.2.13). Catalysed by UDP-N-acetylmuramoyl-L-alanyl-D-glutamate--2,6-diaminopimelate ligase: CFK41_11515, CFK41_04145.
* UDP-N-acetylmuramoyl-L-alanyl-gamma-D-glutamyl-meso-2,6-diaminopimelate => UDP-N-acetylmuramoyl-L-alanyl-D-glutamyl-6-carboxy-L-lysyl-D-alanyl-D-alanine. ATP + UDP-N-acetylmuramoyl-L-alanyl-gamma-D-glutamyl-meso-2,6-diaminopimelate + D-Alanyl-D-alanine <=> ADP + Orthophosphate + UDP-N-acetylmuramoyl-L-alanyl-D-glutamyl-6-carboxy-L-lysyl-D-alanyl-D-alanine (R04617, EC 6.3.2.10). Catalysed by UDP-N-acetylmuramoyl-tripeptide--D-alanyl-D-alanine ligase: CFK41_11510.
* L-Homoserine <=> L-Aspartate 4-semialdehyde. L-Homoserine + NAD+ <=> L-Aspartate 4-semialdehyde + NADH + H+ (R01773, EC 1.1.1.3). Catalysed by homoserine dehydrogenase: CFK41_06955.
* L-Homoserine <=> L-Aspartate 4-semialdehyde. L-Homoserine + NADP+ <=> L-Aspartate 4-semialdehyde + NADPH + H+ (R01775, EC 1.1.1.3). Catalysed by homoserine dehydrogenase: CFK41_06955.

Modules complete in this genome:
* Lysine biosynthesis, succinyl-DAP pathway, aspartate => lysine (M00016)
